Oxidative phosphorylation in Frateuria aurantia DSM 6220

Class: Energy metabolism. Proteins placed by automatic annotation (unreviewed entries).

Member: cytochrome-c oxidase (EC 7.1.1.9). Genes: Fraau_2743 (H8KZM5)
  4 Fe(II)-[cytochrome c] + O2 + 8 H(+)(in) = 4 Fe(III)-[cytochrome c] + 2 H2O + 4 H(+)(out) [RHEA:11436]
